Chorismate biosynthesis in Saccharococcus thermophilus

Class: Metabolic intermediate biosynthesis. Proteins placed by automatic annotation (unreviewed entries).

Sub-pathway: chorismate from D-erythrose 4-phosphate and phosphoenolpyruvate
Step 2 of 7: 3-dehydroquinate synthase (EC 4.2.3.4). Genes: aroB (BDD39_001618, A0A846ME02)
  7-phospho-2-dehydro-3-deoxy-D-arabino-heptonate = 3-dehydroquinate + phosphate [RHEA:21968]
Step 3 of 7: 3-dehydroquinate dehydratase (EC 4.2.1.10). Genes: aroQ (BDD39_001874, A0A846MI98)
  3-dehydroquinate = 3-dehydroshikimate + H2O [RHEA:21096]
Step 4 of 7: shikimate dehydrogenase (NADP(+)) (EC 1.1.1.25); quinate/shikimate dehydrogenase [NAD(P)(+)] (EC 1.1.1.282); quinate/shikimate dehydrogenase (NAD(+)) (EC 1.1.1.24). Genes: aroE (BDD39_002003, A0A846MH03)
  shikimate + NADP(+) = 3-dehydroshikimate + NADPH + H(+) [RHEA:17737]
  shikimate + NAD(+) = 3-dehydroshikimate + NADH + H(+) [RHEA:17741]
  L-quinate + NAD(+) = 3-dehydroquinate + NADH + H(+) [RHEA:22364]
Step 5 of 7: shikimate kinase (EC 2.7.1.71). Genes: aroK (BDD39_001510, A0A846MFC8)
  shikimate + ATP = 3-phosphoshikimate + ADP + H(+) [RHEA:13121]
Step 6 of 7: 3-phosphoshikimate 1-carboxyvinyltransferase (EC 2.5.1.19). Genes: aroA (BDD39_001608, A0A846MDZ3)
  3-phosphoshikimate + phosphoenolpyruvate = 5-O-(1-carboxyvinyl)-3-phosphoshikimate + phosphate [RHEA:21256]
Step 7 of 7: chorismate synthase (EC 4.2.3.5). Genes: aroC (BDD39_001619, A0A846MG99)
  5-O-(1-carboxyvinyl)-3-phosphoshikimate = chorismate + phosphate [RHEA:21020]
